Menaquinone biosynthesis in Streptomyces auratus AGR0001

Class: Quinol/quinone metabolism. Proteins placed by automatic annotation (unreviewed entries).

Sub-pathway: menaquinol from 1,4-dihydroxy-2-naphthoate
Step 2 of 2: demethylmenaquinone methyltransferase (EC 2.1.1.163). Genes: menG (SU9_015190, J2K0L0)
  a 2-demethylmenaquinol + S-adenosyl-L-methionine = a menaquinol + S-adenosyl-L-homocysteine + H(+) [RHEA:42640]

Not placed at a step:
Member: futalosine hydrolase (EC 3.2.2.26). Genes: mqnB (SU9_020260, A0A8B1NG84)
  futalosine + H2O = dehypoxanthine futalosine + hypoxanthine [RHEA:25904]
Member: aminodeoxyfutalosine synthase (EC 2.5.1.120). Genes: mqnE (SU9_033115, J1RE40), mqnE (SU9_015290, J1ZW53)
  3-[(1-carboxyvinyl)-oxy]benzoate + S-adenosyl-L-methionine + H2O = 6-amino-6-deoxyfutalosine + hydrogencarbonate + L-methionine + H(+) [RHEA:33075]
Member: cyclic dehypoxanthinyl futalosine synthase (EC 1.21.98.1). Genes: mqnC (SU9_015200, J2JZQ2), mqnC (SU9_033105, A0A8B1P2K8)
  dehypoxanthine futalosine + S-adenosyl-L-methionine = cyclic dehypoxanthinylfutalosinate + 5'-deoxyadenosine + L-methionine + H(+) [RHEA:33083]
Member: 5,8-dihydroxy-2-naphthoate synthase (EC 4.1.99.29). Genes: mqnD (SU9_020255, J1RQW3), mqnD (SU9_033125, J1RVK3)
  cyclic dehypoxanthinylfutalosinate = 1,4-dihydroxy-6-naphthoate + dihydroxyacetone [RHEA:33087]
Member: chorismate dehydratase (EC 4.2.1.151). Genes: mqnA (SU9_033100, J1RVK7), mqnA (SU9_015210, A0A8B1NB50)
  chorismate = 3-[(1-carboxyvinyl)-oxy]benzoate + H2O [RHEA:40051]
